Glycolysis in Lactiplantibacillus garii

Class: Carbohydrate degradation. Proteins placed by automatic annotation (unreviewed entries).

Sub-pathway: D-glyceraldehyde 3-phosphate and glycerone phosphate from D-glucose
Step 2 of 4: glucose-6-phosphate isomerase (EC 5.3.1.9). Genes: pgi (D1831_02255, A0A3R8LLQ6)
  alpha-D-glucose 6-phosphate = beta-D-fructose 6-phosphate [RHEA:11816]
Step 3 of 4: 6-phosphofructokinase (EC 2.7.1.11). Genes: pfkA (D1831_04785, A0A3R8LKU2)
  beta-D-fructose 6-phosphate + ATP = beta-D-fructose 1,6-bisphosphate + ADP + H(+) [RHEA:16109]

Sub-pathway: D-glyceraldehyde 3-phosphate from glycerone phosphate
Step 1 of 1: triose-phosphate isomerase (EC 5.3.1.1). Genes: tpiA (D1831_02635, A0A3R8KN28)
  D-glyceraldehyde 3-phosphate = dihydroxyacetone phosphate [RHEA:18585]

Sub-pathway: pyruvate from D-glyceraldehyde 3-phosphate
Step 2 of 5: phosphoglycerate kinase (EC 2.7.2.3). Genes: pgk (D1831_02640, A0A426DA22)
  (2R)-3-phosphoglycerate + ATP = (2R)-3-phospho-glyceroyl phosphate + ADP [RHEA:14801]
Step 3 of 5: phosphoglycerate mutase (2,3-diphosphoglycerate-dependent) (EC 5.4.2.11); phosphoglycerate mutase (2,3-diphosphoglycerate-independent) (EC 5.4.2.12). Genes: gpmA (D1831_12530, A0A3R8KCW5), gpmA (D1831_00560, A0A3R8LMC7)
  (2R)-2-phosphoglycerate = (2R)-3-phosphoglycerate [RHEA:15901]
Step 4 of 5: phosphopyruvate hydratase (EC 4.2.1.11). Genes: eno (D1831_02630, A0A426D9Y2)
  (2R)-2-phosphoglycerate = phosphoenolpyruvate + H2O [RHEA:10164]
Step 5 of 5: pyruvate kinase (EC 2.7.1.40). Genes: pyk (D1831_04780, A0A3R8J807)
  pyruvate + ATP = phosphoenolpyruvate + ADP + H(+) [RHEA:18157]
